Organism: Ceratophyllum demersum
Source: MapMan bin assignment (PLAZA 5.0)

Genes assigned to this bin (1):
- CDE06G1894

MapMan bin: Vesicle trafficking > post-Golgi trafficking > vesicle tethering > TRAPP-III-complex-specific components > component TRAPPC11
Identifier: 22.3.4.7.2
Parent bin: Vesicle trafficking > post-Golgi trafficking > vesicle tethering > TRAPP-III-complex-specific components
